Organism: Stercorarius parasiticus. Proteins placed by automatic annotation (unreviewed entries).

Member: succinate-semialdehyde dehydrogenase (NAD(+)) (EC 1.2.1.24); succinate-semialdehyde dehydrogenase [NAD(P)(+)] (EC 1.2.1.16). Genes: Aldh5a1 (STEPAR_R07056, A0A7K9FDS1)
  succinate semialdehyde + NAD(+) + H2O = succinate + NADH + 2 H(+) [RHEA:13217]

Pathway: 4-aminobutanoate degradation (amino-acid degradation) in Stercorarius parasiticus.
